Organism: Medicago sativa. Proteins placed by automatic annotation (unreviewed entries).

Sub-pathway: sucrose from D-fructose 6-phosphate and UDP-alpha-D-glucose
Step 1 of 2: sucrose-phosphate synthase (EC 2.4.1.14). Genes: A8WE63, Q9AXK3
  beta-D-fructose 6-phosphate + UDP-alpha-D-glucose = sucrose 6(F)-phosphate + UDP + H(+) [RHEA:22172]
Step 2 of 2: sucrose-phosphate phosphatase (EC 3.1.3.24). Genes: Q66PN2
  sucrose 6(F)-phosphate + H2O = sucrose + phosphate [RHEA:19289]

Pathway: sucrose biosynthesis (glycan biosynthesis) in Medicago sativa.
